Organism: Aquilegia oxysepala
Source: MapMan bin assignment (PLAZA 5.0)

Genes assigned to this bin (1):
- Aqoxy7G00566

MapMan bin: Cell cycle organisation > cytokinesis > phragmoplast microtubule organization > Kinesin-12-regulating protein kinase (TIO)
Identifier: 13.4.3.2
Parent bin: Cell cycle organisation > cytokinesis > phragmoplast microtubule organization
